PpGpp biosynthesis in Pseudarthrobacter sulfonivorans

Class: Purine metabolism. Proteins placed by automatic annotation (unreviewed entries).

Sub-pathway: ppGpp from GTP
Step 1 of 2: GTP diphosphokinase (EC 2.7.6.5). Genes: AU252_20830 (A0A0U3QDM2)
  GTP + ATP = guanosine 3'-diphosphate 5'-triphosphate + AMP [RHEA:22088]
